Organism: Chlorobaculum limnaeum. Proteins placed by automatic annotation (unreviewed entries).

Sub-pathway: phosphatidylethanolamine from CDP-diacylglycerol
Step 2 of 2: phosphatidylserine decarboxylase (EC 4.1.1.65). Genes: psd (BIU88_02615, A0A1D8CW72)
  a 1,2-diacyl-sn-glycero-3-phospho-L-serine + H(+) = a 1,2-diacyl-sn-glycero-3-phosphoethanolamine + CO2 [RHEA:20828]

Pathway: phosphatidylethanolamine biosynthesis (phospholipid metabolism) in Chlorobaculum limnaeum.
